Inositol phosphate metabolism - Tetragenococcus koreensis
KEGG pathway tkr00562
Organism: Tetragenococcus koreensis (Prokaryotes > Bacteria > Bacilli > Tetragenococcus)
Projected from a reference pathway through KEGG orthologs, so not all of it need apply to this organism.
Class: Metabolism > Carbohydrate metabolism

Reactions
* 1D-myo-Inositol 3-phosphate => myo-Inositol. 1D-myo-Inositol 3-phosphate + H2O <=> myo-Inositol + Orthophosphate (R01187, EC 3.1.3.25). Catalysed by myo-inositol-1(or 4)-monophosphatase: C7K43_03895.
* Inositol 1-phosphate => myo-Inositol. Inositol 1-phosphate + H2O <=> myo-Inositol + Orthophosphate (R01185, EC 3.1.3.25). Catalysed by myo-inositol-1(or 4)-monophosphatase: C7K43_03895.
* myo-Inositol <=> 2,4,6/3,5-Pentahydroxycyclohexanone. myo-Inositol + NAD+ <=> 2,4,6/3,5-Pentahydroxycyclohexanone + NADH + H+ (R01183, EC 1.1.1.18). Catalysed by myo-inositol 2-dehydrogenase / D-chiro-inositol 1-dehydrogenase: C7K43_01840.
* Glycerone phosphate => D-Glyceraldehyde 3-phosphate. D-Glyceraldehyde 3-phosphate <=> Glycerone phosphate (R01015, EC 5.3.1.1). Catalysed by triosephosphate isomerase (TIM): C7K43_06215, C7K43_05310.
* myo-Inositol 4-phosphate => myo-Inositol. myo-Inositol 4-phosphate + H2O <=> myo-Inositol + Orthophosphate (R01186, EC 3.1.3.25). Catalysed by myo-inositol-1(or 4)-monophosphatase: C7K43_03895.
* 1D-chiro-Inositol <=> 1-Keto-D-chiro-inositol. 1D-chiro-Inositol + NAD+ <=> 1-Keto-D-chiro-inositol + NADH + H+ (R09951, EC 1.1.1.369). Catalysed by myo-inositol 2-dehydrogenase / D-chiro-inositol 1-dehydrogenase: C7K43_01840.
